A KEGG organism pathway
Organism: Branchiostoma belcheri (Belcher's lancelet) (Eukaryotes > Animals > other Chordates > Cephalochordates)
Genes are placed on KEGG's reference pathway by orthology. The organism may not use every step.

## Reaction sequence 1
1) Lactosylceramide => Lc3Cer. UDP-N-acetyl-D-glucosamine + Lactosylceramide <=> UDP + Lc3Cer (R05971, EC 2.4.1.206). Catalysed by beta-1,3-N-acetylglucosaminyltransferase 5: 109461543.
2) Lc3Cer => Paragloboside. UDP-D-galactose + Lc3Cer <=> UDP + Paragloboside (R05977, EC 2.4.1.-). Catalysed by beta-1,4-galactosyltransferase 2: 109465953.

## Further reactions
* Lc4Cer => 3'-isoLM1. CMP-N-acetylneuraminate + Lc4Cer <=> CMP + 3'-isoLM1 (R06153, EC 2.4.3.6). Catalysed by N-acetyllactosaminide alpha-2,3-sialyltransferase (sialyltransferase 6): 109465772, 109467550.
* Sialyl-3-paragloboside => IV4GalNAcb-SPG ganglioside. Sialyl-3-paragloboside + UDP-N-acetyl-D-galactosamine <=> IV4GalNAcb-SPG ganglioside + UDP (R13169, EC 2.4.1.165). Catalysed by beta-1,4-N-acetylgalactosaminyltransferase 2: 109463753, 109474381.

This pathway is Glycosphingolipid biosynthesis - lacto and neolacto series - Branchiostoma belcheri (Belcher's lancelet).
KEGG pathway bbel00601
Class: Metabolism > Glycan biosynthesis and metabolism

## Modules complete in this genome
* Glycosphingolipid biosynthesis, neolacto-series, LacCer => nLc4Cer (M00071)
